3-deoxy-D-manno-octulosonate biosynthesis in Pandoraea terrigena

Class: Carbohydrate biosynthesis. Proteins placed by automatic annotation (unreviewed entries).

Sub-pathway: 3-deoxy-D-manno-octulosonate from D-ribulose 5-phosphate
Step 2 of 3: 3-deoxy-8-phosphooctulonate synthase (EC 2.5.1.55). Genes: kdsA (PTE31013_01756, A0A5E4U5D6)
  D-arabinose 5-phosphate + phosphoenolpyruvate + H2O = 3-deoxy-alpha-D-manno-2-octulosonate-8-phosphate + phosphate [RHEA:14053]
